Pathway: Quorum sensing - Fusobacterium animalis 7_1
KEGG pathway fne02024
Organism: Fusobacterium animalis 7_1 (Prokaryotes > Bacteria > Fusobacteriota > Fusobacterium)
The steps and any description are KEGG's general ones. This genome's genes are matched to them by orthology.
Class: Cellular Processes > Cellular community - prokaryotes

Quorum sensing (QS) is a regulatory system that allows bacteria to share information about cell density and adjust gene expression accordingly. All QS bacteria produce and release chemical signal molecules called autoinducers (AIs) that increase in concentration as a function of cell density. The most commonly studied AIs belong to one of the following three categories: acylated homoserine lactones, also referred to as AI-1, used by Gram-negative bacteria; peptide signals, used by Gram-positive bacteria; and AI-2, used by both Gram-negative and Gram-positive bacteria. QS can be divided into at least 4 steps: production of AIs by the bacterial cell; release of AIs, either actively or passively, into the surrounding environment; recognition of AIs by specific receptors; and leading to changes in gene regulation once they exceed a threshold concentration. The processes controlled by QS include virulence, competence, conjugation, antibiotic production, motility, sporulation, and biofilm formation.

## Interactions and regulation (reference wiring, genes placed by orthology)
- Key: -> activation, -| inhibition, => induced expression, =| repressed expression, --- binding, -+- dissociation, ..> indirect effect, -/- lost interaction, ... state change.
- FSDG_00642 [luxS] is linked to R-THMF (relation type not given)

## Genes
- FSDG_00642: hypothetical protein [K07173; EC 4.4.1.21]
- FSDG_00460: glutamate decarboxylase [K01580; EC 4.1.1.15]
- FSDG_00459: hypothetical protein [K20265]
- FSDG_01152: P-type conjugative transfer ATPase TrbB [K20527; EC 7.4.2.8]
- FSDG_01452: P-type conjugative transfer ATPase TrbB [K20527; EC 7.4.2.8]
- FSDG_01161: hypothetical protein [K20528]
- FSDG_01151: hypothetical protein [K20529]
- FSDG_01150: VirB4 family type IV secretion/conjugal transfer ATPase [K20530; EC 7.4.2.8]
- FSDG_01450: VirB4 family type IV secretion/conjugal transfer ATPase [K20530; EC 7.4.2.8]
- FSDG_01146: hypothetical protein [K07344]
- FSDG_01455: hypothetical protein [K07344]
- FSDG_01160: hypothetical protein [K20531]
- FSDG_01460: hypothetical protein [K20531]
- FSDG_01157: P-type conjugative transfer protein TrbG [K20532]
- FSDG_01458: hypothetical protein [K20532]
- FSDG_01156: hypothetical protein [K20533]
- FSDG_01457: hypothetical protein [K20533]
- FSDG_01226: hypothetical protein [K01999]
- FSDG_01225: hypothetical protein [K01997]
- FSDG_01224: hypothetical protein [K01998]
- FSDG_01223: hypothetical protein [K01995]
- FSDG_01222: hypothetical protein [K01996]
- FSDG_00626: 1-acylglycerol-3-phosphate O-acyltransferase [K01897; EC 6.2.1.3]
- FSDG_00813: 1-acylglycerol-3-phosphate O-acyltransferase [K01897; EC 6.2.1.3]
- FSDG_01683: riboflavin biosynthesis protein RibD [K11752; EC 3.5.4.26, 1.1.1.193]
- FSDG_00012: hypothetical protein [K02035]
- FSDG_00106: hypothetical protein [K02035]
- FSDG_00146: hypothetical protein [K02035]
- FSDG_00467: hypothetical protein [K02035]
- FSDG_00840: hypothetical protein [K02035]
- FSDG_01662: hypothetical protein [K02035]
- FSDG_01694: hypothetical protein [K02035]
- FSDG_02095: hypothetical protein [K02035]
- FSDG_00011: hypothetical protein [K02033]
- FSDG_00107: hypothetical protein [K02033]
- FSDG_00838: hypothetical protein [K02033]
- FSDG_01664: hypothetical protein [K02033]
- FSDG_01695: hypothetical protein [K02033]
- FSDG_02488: hypothetical protein [K02033]
- FSDG_00010: hypothetical protein [K02034]
- FSDG_00108: hypothetical protein [K02034]
- FSDG_00839: hypothetical protein [K02034]
- FSDG_01663: hypothetical protein [K02034]
- FSDG_01696: hypothetical protein [K02034]
- FSDG_02097: hypothetical protein [K02034]
- FSDG_00009: hypothetical protein [K02031]
- FSDG_00109: oligopeptide/dipeptide ABC transporter, ATP-binding protein domain [K02031]
- FSDG_00841: hypothetical protein [K02031]
- FSDG_01661: hypothetical protein [K02031]
- FSDG_01697: hypothetical protein [K02031]
- FSDG_00008: hypothetical protein [K02032]
- FSDG_00110: oligopeptide/dipeptide ABC transporter, ATP-binding protein domain [K02032]
- FSDG_00842: hypothetical protein [K02032]
- FSDG_01660: oligopeptide/dipeptide ABC transporter, ATP-binding protein domain [K02032]
- FSDG_01698: hypothetical protein [K02032]
- FSDG_02223: inner membrane protein oxaA [K03217]
- FSDG_02148: preprotein translocase, SecE subunit [K03073]
- FSDG_01011: preprotein translocase, SecG subunit [K03075]
- FSDG_01721: preprotein translocase, SecY subunit [K03076]
- FSDG_00124: preprotein translocase, YajC subunit [K03210]
- FSDG_01845: protein translocase subunit secA [K03070; EC 7.4.2.8]
- FSDG_00886: signal recognition particle-docking protein FtsY [K03110]
- FSDG_01294: signal recognition particle protein [K03106; EC 3.6.5.4]

## Compounds on the reference map, across all species
Oxygen; Orthophosphate; Sulfate; Succinate semialdehyde; 4-Aminobutanoate; L-Noradrenaline; L-Adrenaline; L-Fucose; N-Butyryl-L-homoserine lactone; N-(3-Oxooctanoyl)homoserine lactone; N-Heptanoylhomoserine lactone; N-(3-Hydroxy-7-cis-tetradecenoyl)homoserine lactone; 2-Heptyl-3-hydroxy-quinolone; AI-2; 3',5'-Cyclic diGMP; CAI-1; N-Acyl-L-homoserine lactone; cis-11-Methyl-2-dodecenoic acid; 2-Heptyl-4(1H)-quinolone; N-(4-Coumaroyl)-L-homoserine lactone; (4S)-4-Hydroxy-5-phosphooxypentane-2,3-dione; N-(3-Hydroxybutanoyl)-L-homoserine lactone; N-Hexanoyl-L-homoserine lactone; N-(3-Oxohexanoyl)-L-homoserine lactone; N-Octanoyl-L-homoserine lactone; N-3-Hydroxyoctanoyl-L-homoserine lactone; N-3-Oxo-dodecanoyl-L-homoserine lactone; cis-2-Dodecenoic acid; AIP-1; CSP; CSP; Blp; SHP2; SHP3; cCF10; iCF10; cAD1; iAD1; ComX pheromone; PhrA pentapeptide; PhrC pentapeptide; PhrE pentapeptide; PhrF pentapeptide; PhrG pentapeptide; PhrH pentapeptide; PhrK pentapeptide; NprX peptide; PapR peptide; AIP-2; AIP-3; AIP-4; AgrD peptide; AgrD1 peptide; GBAP; R-THMF

## Related pathways
- Flagellar assembly
